Isoprenoid biosynthesis in Sediminicoccus rosea KRV36

Genome GCF_023243115.1 (Alphaproteobacteria); 11 of 18 orthologous groups present.

- GlpA, Glycerol-3-phosphate dehydrogenase (COG0578; EC 1.1.5.3): LHU95_RS10975 (WP_248711402.1, 488 aa)
- GpsA, Glycerol-3-phosphate dehydrogenase (COG0240; EC 1.1.1.94): LHU95_RS05180 (WP_283094291.1, 311 aa), LHU95_RS20815 (WP_248708873.1, 324 aa)
- Idi, Isopentenyldiphosphate isomerase (COG1443; EC 5.3.3.2): LHU95_RS22915 (WP_248709267.1, 285 aa)
- LldD, Isopentenyl-diphosphate delta-isomerase (COG1304; EC 5.3.3.2): LHU95_RS01075 (WP_248709531.1, 388 aa), LHU95_RS10370 (WP_248711284.1, 360 aa)
- Dxr, 1-deoxy-D-xylulose 5-phosphate reductoisomerase (COG0743; EC 1.1.1.267): LHU95_RS17200 (WP_248708183.1, 394 aa)
- IspA, Geranylgeranyl pyrophosphate synthase (COG0142; EC 2.5.1.10): LHU95_RS10565 (WP_248711323.1, 306 aa), LHU95_RS13815 (WP_248707542.1, 288 aa), LHU95_RS14155 (WP_248707606.1, 331 aa)
- IspD, 2-C-methyl-D-erythritol 4-phosphate cytidylyltransferase (COG1211; EC 2.7.7.60): LHU95_RS14405 (WP_248711569.1, 381 aa)
- IspE, 4-diphosphocytidyl-2-C-methyl-D-erythritol 2-phosphate synthase (COG1947; EC 2.7.1.148): LHU95_RS18885 (WP_248708501.1, 283 aa)
- IspF, 2-C-methyl-D-erythritol 2,4-cyclodiphosphate synthase (COG0245; EC 4.6.1.12): LHU95_RS14405 (WP_248711569.1, 381 aa)
- IspG, 4-hydroxy-3-methylbut-2-enyl diphosphate synthase IspG/GcpE (COG0821; EC 1.17.7.1;EC 1.17.7.3): LHU95_RS08950 (WP_248711020.1, 381 aa)
- IspH, 4-Hydroxy-3-methylbut-2-enyl diphosphate reductase IspH (COG0761; EC 1.17.7.4): LHU95_RS03755 (WP_248710045.1, 317 aa)
Not found in this genome: DAK1 (COG2376), GldA (COG0371), PksG (COG3425), HMG1 (COG1257), ERG12 (COG1577), ERG8 (COG3890), MVD1 (COG3407)
